Valine, leucine, and isoleucine metabolism in Eubacterium sp 3 1 31
Subsystem of AGORA2 Eubacterium sp 3 1 31, a genome-scale metabolic model of Eubacterium sp 3 1 31, version 2.01. It holds 23 reactions and 13 genes.

1. (R)-2,3-Dihydroxy-3-methylpentanoate:NADP+ oxidoreductase (23DHMPO), EC 1.1.1.86
   (R)-2,3-Dihydroxy-3-methylpentanoate + NADP+ <-> (R)-3-Hydroxy-3-methyl-2-oxopentanoate + H+ + NADPH  (cytosol)
   Genes: HMPREF0984_RS03270

2. (S)-2-Aceto-2-hydroxybutanoate isomerase (2AHBUTI), EC 1.1.1.86, 5.4.99.3
   (S)-2-Aceto-2-hydroxybutanoate <-> (R)-3-Hydroxy-3-methyl-2-oxopentanoate  (cytosol)
   Genes: HMPREF0984_RS03270

3. acyl-CoA dehydrogenase (Isobutiryl-CoA) (ACOADH2), EC 1.3.8.1
   2 isobutyryl-CoA(4-) + O2 -> 2 2-Methylprop-2-enoyl-CoA + 2 H2O  (cytosol)
   Genes: HMPREF0984_RS06115 or HMPREF0984_RS14465

4. dihydroxy-acid dehydratase (2,3-dihydroxy-3-methylbutanoate) (DHAD1), EC 4.2.1.9
   (R)-2,3-Dihydroxy-3-methylbutanoate -> 3-methyl-2-oxobutanoate + H2O  (cytosol)
   Genes: HMPREF0984_RS03275

5. 3-methyl-2-oxobutanoate synthase (3MOBS), EC 2.3.3.13, 4.1.3.12
   3-Carboxy-3-hydroxy-4-methylpentanoate + CoA + H+ <-> 3-methyl-2-oxobutanoate + Acetyl-CoA + H2O  (cytosol)
   Genes: HMPREF0984_RS07165

6. Valine Transaminase (VALTA), EC 2.6.1.42, 2.6.1.6
   2-Oxoglutarate + L-valine <-> 3-methyl-2-oxobutanoate + L-glutamate  (cytosol)
   Genes: HMPREF0984_RS06525

7. Isoleucine Transaminase (ILETA), EC 2.6.1.42
   2-Oxoglutarate + L-isoleucine <-> 3-methyl-2-oxopentanoate + L-glutamate  (cytosol)
   Genes: HMPREF0984_RS06525

8. 2-oxoisovalerate dehydrogenase (acylating; 3-methyl-2-oxopentanoate) (OIVD3), EC 1.2.1.25
   3-methyl-2-oxopentanoate + CoA + NAD+ -> 2-methylbutanoyl-CoA(4-) + CO2 + NADH  (cytosol)

9. (S)-2-methylbutanoyl-CoA:oxygen 2,3-oxidoreductase (ACOAD20), EC 1.3.8.1
   2 2-methylbutanoyl-CoA(4-) + O2 -> 2 2-methylcrotonoyl-CoA(4-) + 2 H2O  (cytosol)
   Genes: HMPREF0984_RS14465 or HMPREF0984_RS06115

10. Leucine Transaminase (LEUTA), EC 2.6.1.42, 2.6.1.6, 2.6.1.67
   2-Oxoglutarate + L-leucine <-> 4-methyl-2-oxopentanoate + L-glutamate  (cytosol)
   Genes: HMPREF0984_RS06525

11. 2-oxoisovalerate dehydrogenase (acylating; 4-methyl-2-oxopentaoate) (OIVD1r), EC 1.2.1.25
   4-methyl-2-oxopentanoate + CoA + NAD+ <-> CO2 + Isovaleryl-CoA + NADH  (cytosol)

12. Dihydroxy-acid dehydratase (2,3-dihydroxy-3-methylpentanoate) (DHAD2), EC 4.2.1.9
   (R)-2,3-Dihydroxy-3-methylpentanoate -> 3-methyl-2-oxopentanoate + H2O  (cytosol)
   Genes: HMPREF0984_RS03275

13. 3 hydroxyisobutyrate dehydrogenase (HIBD), EC 1.1.1.31
   3-hydroxy-2-methylpropanoate + NAD+ -> 2-methyl-3-oxopropanoate + H+ + NADH  (cytosol)
   Genes: HMPREF0984_RS06100

14. 3-isopropylmalate dehydrogenase (EC 1.1.1.85) (IPMDr)
   3-Carboxy-2-hydroxy-4-methylpentanoate + NAD+ <-> 3-Carboxy-4-methyl-2-oxopentanoate + H+ + NADH  (cytosol)
   Genes: HMPREF0984_RS07150

15. 3-isopropylmalate dehydratase (IPPMIa), EC 4.2.1.33
   3-Carboxy-2-hydroxy-4-methylpentanoate <-> 2-Isopropylmaleate + H2O  (cytosol)
   Genes: HMPREF0984_RS07155 or HMPREF0984_RS07160 or (HMPREF0984_RS07160 and HMPREF0984_RS07155)

16. 2-isopropylmalate hydratase (IPPMIb), EC 4.2.1.33
   2-Isopropylmaleate + H2O <-> 3-Carboxy-3-hydroxy-4-methylpentanoate  (cytosol)
   Genes: HMPREF0984_RS07155 or HMPREF0984_RS07160 or (HMPREF0984_RS07155 and HMPREF0984_RS07160)

17. ketol-acid reductoisomerase (2,3-dihydroxy-3-methylbutanoate) (KARA1), EC 1.1.1.86
   (R)-2,3-Dihydroxy-3-methylbutanoate + NADP+ <-> (S)-2-Acetolactate + H+ + NADPH  (cytosol)
   Genes: HMPREF0984_RS03270

18. 2-Acetolactate pyruvate-lyase (carboxylating) (ACLS_b), EC 2.2.1.6
   (S)-2-Acetolactate + Thiamine diphosphate <-> Hydroxy ethyl Thiamin diphosphate + Pyruvate  (cytosol)
   Genes: HMPREF0984_RS03265 and HMPREF0984_RS03260

19. (S)-2-Aceto-2-hydroxybutanoate pyruvate-lyase (carboxylating) (ACHBPL), EC 2.2.1.6
   2-Oxobutanoate + Hydroxy ethyl Thiamin diphosphate <-> (S)-2-Aceto-2-hydroxybutanoate + Thiamine diphosphate  (cytosol)
   Genes: HMPREF0984_RS03260 and HMPREF0984_RS03265

20. pyruvatethiamin diphosphate acetaldehydetransferase (ACLS_a), EC 2.2.1.6
   H+ + Pyruvate + Thiamine diphosphate -> CO2 + Hydroxy ethyl Thiamin diphosphate  (cytosol)
   Genes: HMPREF0984_RS03260 and HMPREF0984_RS03265

21. (S)-2-Acetolactate isomerase (ALACI), EC 5.4.99.3, 1.1.1.86
   (S)-2-Acetolactate <-> 2-Oxo-3-hydroxyisovalerate  (cytosol)
   Genes: HMPREF0984_RS03270

22. ketol-acid reductoisomerase (2,3-dihydroxy-3-methylbutanoate) (KARA3), EC 1.1.1.86
   (R)-2,3-Dihydroxy-3-methylbutanoate + NADP+ <-> 2-Oxo-3-hydroxyisovalerate + H+ + NADPH  (cytosol)
   Genes: HMPREF0984_RS03270

23. 2-Methylacetyl-CoA thiolase (MACCOAT), EC 2.3.1.16
   2-methylacetoacetyl-CoA(4-) + CoA -> Acetyl-CoA + Propanoyl-CoA  (cytosol)
   Genes: HMPREF0984_RS06120

Genes: HMPREF0984_RS03270, HMPREF0984_RS07165, HMPREF0984_RS03260, HMPREF0984_RS03265, HMPREF0984_RS14465, HMPREF0984_RS06115, HMPREF0984_RS03275, HMPREF0984_RS06100, HMPREF0984_RS06525, HMPREF0984_RS07150, HMPREF0984_RS07155, HMPREF0984_RS07160, HMPREF0984_RS06120